One subsystem of AGORA2 Bacteroides fragilis str 3986 T B 9, a genome-scale metabolic model of Bacteroides fragilis str 3986 T B 9, version 2.01: 9 reactions and 11 genes.

- D-Glutamate <-> L-glutamate in the cytosol. glutamate racemase (EC 5.1.1.3), encoded by M083_RS19090. MetaNetX MNXR31606.
- ATP + L-glutamate + Ammonium -> ADP + L-glutamine + H+ + phosphate in the cytosol. Glutamine Synthetase (EC 6.3.1.2), encoded by M083_RS16610 or M083_RS11375. Rhea 16172; KEGG R00253; MetaNetX MNXR100024.
- L-glutamine + H2O -> L-glutamate + Ammonium in the cytosol. glutaminase (EC 1.4.1.13, 1.4.7.1, 3.5.1.2, 3.5.1.38, 4.3.3.6, 6.3.4.2, 6.3.5.2, 6.3.5.4, 6.3.5.5), encoded by M083_RS19285 or M083_RS08365. Rhea 15892; KEGG R00256; MetaNetX MNXR100030.
- L-glutamate + H+ -> 4-Aminobutanoate + CO2 in the cytosol. Glutamate Decarboxylase (EC 4.1.1.15), encoded by M083_RS19290. Rhea 17788; KEGG R00261; MetaNetX MNXR95942.
- L-glutamate + H2O + NAD+ -> 2-Oxoglutarate + H+ + NADH + Ammonium in the cytosol. glutamate dehydrogenase (NAD) (EC 1.4.1.4), encoded by M083_RS06470 or M083_RS06365. MetaNetX MNXR82979.
- L-glutamate + H2O + NADP+ <-> 2-Oxoglutarate + H+ + NADPH + Ammonium in the cytosol. glutamate dehydrogenase (NADP) (EC 1.4.1.4), encoded by M083_RS06470. MetaNetX MNXR82980.
- 2 L-glutamate + NADP+ <-> 2-Oxoglutarate + L-glutamine + H+ + NADPH in the cytosol. L-Glutamate:NADP+ oxidoreductase (transaminating) (EC 1.4.1.13), encoded by M083_RS16745 and unknown gene. MetaNetX MNXR31609.
- 1-Pyrroline-5-carboxylate + 2 H2O + NAD+ -> L-glutamate + H+ + NADH in the cytosol. 1-pyrroline-5-carboxylate dehydrogenase (EC 1.5.1.12), encoded by M083_RS05645 or M083_RS0121905. MetaNetX MNXR69619.
- L-Glutamate 5-semialdehyde + H2O + NAD+ -> L-glutamate + 2 H+ + NADH in the cytosol. 1-pyrroline-5-carboxylate dehydrogenase (EC 1.5.1.12), encoded by M083_RS05645 or M083_RS0121905. MetaNetX MNXR32297.

Genes: M083_RS16610, M083_RS11375, M083_RS19290, M083_RS06470, M083_RS06365, M083_RS19285, M083_RS08365, M083_RS16745, M083_RS19090, M083_RS05645, M083_RS0121905

Subsystem: Glutamate metabolism